# Phenylalanine, tyrosine and tryptophan biosynthesis - Fermentimonas caenicola
KEGG pathway pbt00400
Organism: Fermentimonas caenicola (Prokaryotes > Bacteria > Bacteroidota > Fermentimonas)
Genes are placed on KEGG's reference pathway by orthology. The organism may not use every step.
Only part of this genome's gene assignments is listed here.
Class: Metabolism > Amino acid metabolism

Tryptophan biosynthesis, chorismate => tryptophan (module M00023, complete in this genome)
Step 1: Chorismate => Anthranilate. Chorismate + Ammonia <=> Anthranilate + Pyruvate + H2O (R00985, EC 4.1.3.27). Catalysed by anthranilate synthase component I: ING2E5B_2138; anthranilate synthase component II: ING2E5B_2137. Alternatively: Chorismate + L-Glutamine <=> Anthranilate + Pyruvate + L-Glutamate (R00986, EC 4.1.3.27). Catalysed by anthranilate synthase component I: ING2E5B_2138; anthranilate synthase component II: ING2E5B_2137.
Step 2: Anthranilate <=> N-(5-Phospho-D-ribosyl)anthranilate. N-(5-Phospho-D-ribosyl)anthranilate + Diphosphate <=> Anthranilate + 5-Phospho-alpha-D-ribose 1-diphosphate (R01073, EC 2.4.2.18). Catalysed by anthranilate phosphoribosyltransferase: trpD (ING2E5B_2136).
Step 3: N-(5-Phospho-D-ribosyl)anthranilate <=> 1-(2-Carboxyphenylamino)-1-deoxy-D-ribulose 5-phosphate (R03509, EC 5.3.1.24). Catalysed by phosphoribosylanthranilate isomerase: trpF (ING2E5B_2134).
Step 4: 1-(2-Carboxyphenylamino)-1-deoxy-D-ribulose 5-phosphate <=> Indoleglycerol phosphate. 1-(2-Carboxyphenylamino)-1-deoxy-D-ribulose 5-phosphate <=> Indoleglycerol phosphate + CO2 + H2O (R03508, EC 4.1.1.48). Catalysed by indole-3-glycerol phosphate synthase: trpC (ING2E5B_2135).
Step 5: Indoleglycerol phosphate <=> L-Tryptophan. L-Serine + Indoleglycerol phosphate <=> L-Tryptophan + D-Glyceraldehyde 3-phosphate + H2O (R02722, EC 4.2.1.20). Catalysed by tryptophan synthase alpha chain: trpA (ING2E5B_2133); tryptophan synthase beta chain: trpB (ING2E5B_2139); tryptophan synthase beta chain: trpB2 (ING2E5B_0786).

Further reactions
  2-Dehydro-3-deoxy-D-arabino-heptonate 7-phosphate => 3-Dehydroquinate. 2-Dehydro-3-deoxy-D-arabino-heptonate 7-phosphate <=> 3-Dehydroquinate + Orthophosphate (R03083, EC 4.2.3.4). Catalysed by 3-dehydroquinate synthase: aroB (ING2E5B_1740).
  Shikimate 3-phosphate <=> 5-O-(1-Carboxyvinyl)-3-phosphoshikimate. Phosphoenolpyruvate + Shikimate 3-phosphate <=> Orthophosphate + 5-O-(1-Carboxyvinyl)-3-phosphoshikimate (R03460, EC 2.5.1.19). Catalysed by 3-phosphoshikimate 1-carboxyvinyltransferase: aroA (ING2E5B_2126).
  5-O-(1-Carboxyvinyl)-3-phosphoshikimate => Chorismate. 5-O-(1-Carboxyvinyl)-3-phosphoshikimate <=> Chorismate + Orthophosphate (R01714, EC 4.2.3.5). Catalysed by chorismate synthase: aroC (ING2E5B_1279).
  Chorismate <=> Prephenate (R01715, EC 5.4.99.5). Catalysed by chorismate mutase: ING2E5B_2056.
  Phenylpyruvate <=> L-Phenylalanine. L-Phenylalanine + 2-Oxoglutarate <=> Phenylpyruvate + L-Glutamate (R00694, EC 2.6.1.1, 2.6.1.9). Catalysed by aspartate aminotransferase: ING2E5B_1167, aatA (ING2E5B_1995); histidinol-phosphate aminotransferase: hisC (ING2E5B_0811).
  3-(4-Hydroxyphenyl)pyruvate <=> L-Tyrosine. L-Tyrosine + 2-Oxoglutarate <=> 3-(4-Hydroxyphenyl)pyruvate + L-Glutamate (R00734, EC 2.6.1.1, 2.6.1.9). Catalysed by aspartate aminotransferase: ING2E5B_1167, aatA; histidinol-phosphate aminotransferase: hisC.
  Indoleglycerol phosphate <=> Indole. Indoleglycerol phosphate <=> Indole + D-Glyceraldehyde 3-phosphate (R02340, EC 4.2.1.20). Catalysed by tryptophan synthase alpha chain: trpA; tryptophan synthase beta chain: trpB; tryptophan synthase beta chain: trpB2.
  Indole => L-Tryptophan. L-Serine + Indole <=> L-Tryptophan + H2O (R00674, EC 4.2.1.20). Catalysed by tryptophan synthase alpha chain: trpA; tryptophan synthase beta chain: trpB; tryptophan synthase beta chain: trpB2.

Modules complete in this genome
  Tryptophan biosynthesis, chorismate => tryptophan (M00023)
